Starch and sucrose metabolism - Thermoanaerobacter sp. X514
KEGG pathway tex00500
Organism: Thermoanaerobacter sp. X514 (Prokaryotes > Bacteria > Clostridia > Thermoanaerobacter)
Genes are placed on KEGG's reference pathway by orthology. The organism may not use every step.
Class: Metabolism > Carbohydrate metabolism

Glycogen degradation, glycogen => glucose-6P (module M00855, partly present)
1) Starch => D-Glucose 1-phosphate. Starch + Orthophosphate <=> Amylose + D-Glucose 1-phosphate (R02111, EC 2.4.1.1). Catalysed by glycogen phosphorylase: Teth514_1209.
2) D-Glucose 1-phosphate <=> D-Glucose 6-phosphate (R08639, EC 5.4.2.2). Catalysed by phosphomannomutase / phosphoglucomutase: Teth514_2238.

Further reactions
D-Glucose 1-phosphate => UDP-glucose. UTP + D-Glucose 1-phosphate <=> Diphosphate + UDP-glucose (R00289, EC 2.7.7.9). Catalysed by UTP--glucose-1-phosphate uridylyltransferase: Teth514_2237.
D-Glucose => D-Glucose 6-phosphate. ATP + D-Glucose <=> ADP + D-Glucose 6-phosphate (R00299, EC 2.7.1.2). Catalysed by glucokinase: Teth514_0992, Teth514_1061, Teth514_0049.
alpha,alpha-Trehalose => D-Glucose + beta-D-Glucose 1-phosphate. alpha,alpha-Trehalose + Orthophosphate <=> D-Glucose + beta-D-Glucose 1-phosphate (R02727, EC 2.4.1.64). Catalysed by alpha,alpha-trehalose phosphorylase: Teth514_2193.
beta-D-Glucose 1-phosphate <=> D-Glucose 6-phosphate (R11310, EC 5.4.2.6). Catalysed by beta-phosphoglucomutase: Teth514_2198.
D-Glucose 6-phosphate <=> D-Fructose 6-phosphate (R00771, EC 5.3.1.9). Catalysed by glucose-6-phosphate isomerase: Teth514_1208.
alpha,alpha-Trehalose => alpha,alpha'-Trehalose 6-phosphate. alpha,alpha-Trehalose + Protein N(pi)-phospho-L-histidine <=> alpha,alpha'-Trehalose 6-phosphate + Protein histidine (R02780, EC 2.7.1.201). Catalysed by sugar PTS system EIIA component: Teth514_0413, Teth514_0169.
D-Glucose 1-phosphate + ADP-glucose => alpha-Maltose 1-phosphate. ADP-glucose + D-Glucose 1-phosphate <=> ADP + alpha-Maltose 1-phosphate (R11530, EC 2.4.1.342). Catalysed by alpha-maltose-1-phosphate synthase: Teth514_0212.
Cellobiose => 6-Phospho-beta-D-glucosyl-(1,4)-D-glucose. Protein N(pi)-phospho-L-histidine + Cellobiose <=> Protein histidine + 6-Phospho-beta-D-glucosyl-(1,4)-D-glucose (R11172, EC 2.7.1.205). Catalysed by cellobiose PTS system EIIA component: Teth514_0265, Teth514_0535; cellobiose PTS system EIIB component: Teth514_0264, Teth514_0533; cellobiose PTS system EIIC component: Teth514_0534, Teth514_0262.
6-Phospho-beta-D-glucosyl-(1,4)-D-glucose => D-Glucose 6-phosphate + D-Glucose. 6-Phospho-beta-D-glucosyl-(1,4)-D-glucose + H2O <=> D-Glucose + D-Glucose 6-phosphate (R00839, EC 3.2.1.86). Catalysed by 6-phospho-beta-glucosidase: Teth514_0266; 6-phospho-beta-glucosidase: Teth514_0267.
Starch <=> Dextrin + Maltose (R02112, EC 3.2.1.133). Catalysed by cyclomaltodextrinase / maltogenic alpha-amylase / neopullulanase: Teth514_1187.
Maltose => D-Glucose. Maltose + H2O <=> 2 D-Glucose (R00028, EC 3.2.1.20). Catalysed by alpha-glucosidase: Teth514_0006.
Maltose => Maltose 6'-phosphate. Protein N(pi)-phospho-L-histidine + Maltose <=> Protein histidine + Maltose 6'-phosphate (R04111, EC 2.7.1.208). Catalysed by sugar PTS system EIIA component: Teth514_0413, Teth514_0169.
Maltose => alpha-Maltose 1-phosphate. ATP + Maltose <=> ADP + alpha-Maltose 1-phosphate (R09945, EC 2.7.1.175). Catalysed by maltokinase: Teth514_0211.
Starch <=> Cyclomaltodextrin (R11260, EC 2.4.1.19). Catalysed by cyclomaltodextrin glucanotransferase: Teth514_1180.
Cyclomaltodextrin => Maltodextrin. Cyclomaltodextrin + H2O <=> Maltodextrin (R03122, EC 3.2.1.54). Catalysed by cyclomaltodextrinase / maltogenic alpha-amylase / neopullulanase: Teth514_1187.
Maltodextrin => Maltose. Maltodextrin + H2O <=> Maltose (R11262, EC 3.2.1.133). Catalysed by cyclomaltodextrinase / maltogenic alpha-amylase / neopullulanase: Teth514_1187.
Sucrose => D-Glucose + D-Fructose. Sucrose + H2O <=> D-Fructose + D-Glucose (R00801, EC 3.2.1.20, 3.2.1.26). Catalysed by alpha-glucosidase: Teth514_0006; beta-fructofuranosidase: Teth514_1118.
D-Fructose => D-Fructose 6-phosphate. ATP + D-Fructose <=> ADP + D-Fructose 6-phosphate (R00760, EC 2.7.1.4). Catalysed by fructokinase: Teth514_1119.
Sucrose => Sucrose 6-phosphate. Sucrose + Protein N(pi)-phospho-L-histidine <=> Sucrose 6-phosphate + Protein histidine (R00811, EC 2.7.1.211). Catalysed by sucrose PTS system EIIBCA or EIIBC component: Teth514_0170.
Sucrose 6-phosphate => D-Fructose + D-Glucose 6-phosphate. Sucrose 6-phosphate + H2O <=> D-Fructose + D-Glucose 6-phosphate (R03921, EC 3.2.1.26). Catalysed by beta-fructofuranosidase: Teth514_1118.
Dextran <=> Isomaltose (R11309, EC 3.2.1.11). Catalysed by dextranase: Teth514_0759, Teth514_0757.
